# Achn147111 targets

Organism: Actinidia chinensis
Source: PlantRegMap
Method: promoter scan with the factor's binding motif, no further support

Genes with the motif in their promoter (234):
Achn000651, Achn001761, Achn001931, Achn007681, Achn008031, Achn012021, Achn012281, Achn012351, Achn012861, Achn018771, Achn023721, Achn025671, Achn026661, Achn027151, Achn028711, Achn028831, Achn030271, Achn031611, Achn031851, Achn032011, Achn033681, Achn033951, Achn034861, Achn036431, Achn038341,
Achn038571, Achn039541, Achn040671, Achn042891, Achn050281, Achn051061, Achn053121, Achn053221, Achn056541, Achn057911, Achn060461, Achn060621, Achn062281, Achn063721, Achn064341, Achn065151, Achn066171, Achn068311, Achn071541, Achn072581, Achn072741, Achn073111, Achn073771, Achn075311, Achn076851,
Achn078161, Achn080131, Achn081451, Achn084011, Achn087481, Achn087851, Achn088781, Achn089541, Achn090291, Achn090921, Achn090981, Achn091701, Achn091751, Achn091801, Achn093361, Achn095001, Achn096301, Achn096571, Achn096751, Achn099171, Achn099451, Achn101321, Achn101371, Achn102771, Achn104551,
Achn105241, Achn105461, Achn105861, Achn107181, Achn107311, Achn116621, Achn116641, Achn117731, Achn121341, Achn121461, Achn125581, Achn125821, Achn126141, Achn127141, Achn128851, Achn130401, Achn132151, Achn132161, Achn133241, Achn137401, Achn140951, Achn141641, Achn146081, Achn149861, Achn151741,
Achn157641, Achn158251, Achn161061, Achn162151, Achn163371, Achn164381, Achn164751, Achn165101, Achn165171, Achn170621, Achn171031, Achn172241, Achn174671, Achn175611, Achn177211, Achn178691, Achn178781, Achn181531, Achn181821, Achn185331, Achn188061, Achn188911, Achn190211, Achn190301, Achn190471,
Achn190901, Achn191781, Achn192881, Achn196201, Achn198141, Achn206611, Achn207211, Achn207971, Achn211031, Achn215881, Achn217211, Achn219071, Achn225291, Achn226251, Achn227701, Achn228581, Achn228961, Achn230181, Achn231661, Achn233241, Achn236681, Achn238341, Achn239551, Achn241301, Achn242051,
Achn242131, Achn242421, Achn243791, Achn247291, Achn249011, Achn249271, Achn249951, Achn251951, Achn253391, Achn253551, Achn253701, Achn256071, Achn256091, Achn257811, Achn261461, Achn263011, Achn264501, Achn266911, Achn270901, Achn274881, Achn276411, Achn277161, Achn277231, Achn280061, Achn281851,
Achn283911, Achn284581, Achn284591, Achn285471, Achn286371, Achn288821, Achn289221, Achn289251, Achn295941, Achn297131, Achn298421, Achn299641, Achn303061, Achn303441, Achn304061, Achn304791, Achn308451, Achn310801, Achn311081, Achn311941, Achn321081, Achn321351, Achn325821, Achn327541, Achn327901,
Achn328181, Achn329511, Achn331711, Achn332591, Achn335111, Achn338011, Achn338181, Achn347861, Achn348031, Achn348871, Achn351211, Achn352081, Achn357721, Achn358431, Achn360741, Achn361011, Achn364021, Achn369311, Achn369991, Achn370781, Achn371601, Achn372261, Achn372921, Achn374981, Achn376241,
Achn379401, Achn381471, Achn381731, Achn383731, Achn384341, Achn385191, Achn388441, Achn389011, Achn389411
